Kcna3
Organism: Mus musculus (translated from human by orthology)
Identifier: P16390
Protein name: Potassium voltage-gated channel subfamily A member 3

Regulation collected from pathway and interaction resources:
- Ntrk2 (BDNF/NT-3 growth factors receptor) inhibits Kcna3 [PhosphoSite, SIGNOR, iPTMnet, phosphoELM; PMID 11812778, 19166614, 26655221]
- Il16 (Pro-interleukin-16) acts on Kcna3 [CellTalkDB, Cellinker, EMBRACE, Fantom5, HPRD, Ramilowski2015, iTALK; PMID 10479680]
- Src (Proto-oncogene tyrosine-protein kinase Src) activates Kcna3 [PhosphoSite, SIGNOR, iPTMnet, phosphoELM; PMID 11812778]
- E2f1 (Transcription factor E2F1) induces transcription of Kcna3 [HTRI, HTRIdb, DoRothEA confidence D; PMID 12629508]
- Foxp3 (Forkhead box protein P3) regulates transcription of Kcna3 [HTRIdb; PMID 20554955]
- Nr3c1 (Glucocorticoid receptor) represses transcription of Kcna3 [ExTRI, NTNU.Curated; PMID 24013726]
- Phosphorylation at Tyr114 by Ntrk2 [SIGNOR; PMID 19166614]
- Phosphorylation at Tyr115 by Ntrk2 [SIGNOR; PMID 19166614]
- Phosphorylation at Tyr116 by Ntrk2 [SIGNOR; PMID 19166614]
- Phosphorylation at Tyr140 by Src [SIGNOR; PMID 11812778]
- Phosphorylation at Tyr452 by Src [SIGNOR; PMID 11812778]
- Binding partners, no direction known: Bax [HINT, HPRD; PMID 18818304, 20114030]; Cav1 [HINT, Lit-BM-17; PMID 26931497, 34196606, 18218624]; Dlg1 [HINT, HPRD, SPIKE; PMID 7477295, 9341123]; Dlg4 [BioGRID, HINT, HPRD, LMPID; PMID 17854350, 21726550, 12435606, 8938729]; Dolk [HINT, HuRI, IntAct; PMID 26871637, 32296183]